A KEGG organism pathway
Organism: Streptococcus chenjunshii (Prokaryotes > Bacteria > Bacilli > Streptococcus)
The steps and any description are KEGG's general ones. This genome's genes are matched to them by orthology.
Only part of this genome's gene assignments is listed here.

Reactions:
D-Fructose 6-phosphate <=> D-Mannose 6-phosphate. D-Mannose 6-phosphate <=> D-Fructose 6-phosphate (R00772, EC 5.3.1.8). Catalysed by mannose-6-phosphate isomerase: manA (DDV21_002435).
D-Fructose => D-Fructose 6-phosphate. ATP + D-Fructose <=> ADP + D-Fructose 6-phosphate (R00760, EC 2.7.1.4). Catalysed by fructokinase: DDV21_002415.
D-Fructose 6-phosphate => D-Fructose 1,6-bisphosphate. ATP + D-Fructose 6-phosphate <=> ADP + D-Fructose 1,6-bisphosphate (R00756, EC 2.7.1.11). Catalysed by 6-phosphofructokinase 1: pfkA (DDV21_005750).
D-Glyceraldehyde 3-phosphate <=> Glycerone phosphate (R01015, EC 5.3.1.1). Catalysed by triosephosphate isomerase (TIM): DDV21_001470.
D-Fructose 1-phosphate => D-Fructose 1,6-bisphosphate. ATP + D-Fructose 1-phosphate <=> ADP + D-Fructose 1,6-bisphosphate (R13203, EC 2.7.1.56). Catalysed by 1-phosphofructokinase: pfkB (DDV21_007025).
D-Fructose => D-Fructose 1-phosphate. Protein N(pi)-phospho-L-histidine + D-Fructose <=> Protein histidine + D-Fructose 1-phosphate (R03232, EC 2.7.1.202). Catalysed by fructose PTS system EIIBC or EIIC component: DDV21_007020.
D-Mannose => D-Mannose 6-phosphate. Protein N(pi)-phospho-L-histidine + D-Mannose <=> Protein histidine + D-Mannose 6-phosphate (R02630, EC 2.7.1.191). Catalysed by mannose PTS system EIIA component: DDV21_003205; mannose PTS system EIIAB component: DDV21_010480; mannose PTS system EIIC component: DDV21_000875, DDV21_003195, DDV21_010485; mannose PTS system EIID component: DDV21_003200, DDV21_010490.
alpha-D-Glucose <=> D-Fructose (R00878, EC 5.3.1.5). Catalysed by xylose isomerase: DDV21_000825.
D-Sorbitol => Sorbitol 6-phosphate. Protein N(pi)-phospho-L-histidine + D-Sorbitol <=> Protein histidine + Sorbitol 6-phosphate (R05820, EC 2.7.1.198). Catalysed by glucitol/sorbitol PTS system EIIA component: DDV21_001445, DDV21_001525; glucitol/sorbitol PTS system EIIB component: DDV21_001520.
D-Allose 6-phosphate <=> D-Allulose 6-phosphate (R09030, EC 5.3.1.6). Catalysed by ribose 5-phosphate isomerase B: rpiB (DDV21_008995).
L-Sorbose => Sorbose 1-phosphate. Protein N(pi)-phospho-L-histidine + L-Sorbose <=> Protein histidine + Sorbose 1-phosphate (R04076, EC 2.7.1.206). Catalysed by sorbose PTS system EIIA component: DDV21_000310; sorbose PTS system EIIB component: DDV21_000315.

This pathway is Fructose and mannose metabolism - Streptococcus chenjunshii.
KEGG pathway schj00051
Class: Metabolism > Carbohydrate metabolism
